Gluconeogenesis in Mycobacterium gastri

Class: Carbohydrate biosynthesis. Proteins placed by automatic annotation (unreviewed entries).

Member: phosphoenolpyruvate carboxykinase (GTP) (EC 4.1.1.32). Genes: pckG (AWC07_15035, A0A1X1V5A3)
  oxaloacetate + GTP = phosphoenolpyruvate + GDP + CO2 [RHEA:10388]
Member: fructose-bisphosphatase (EC 3.1.3.11). Genes: AWC07_08545 (A0A1X1VGZ0)
  beta-D-fructose 1,6-bisphosphate + H2O = beta-D-fructose 6-phosphate + phosphate [RHEA:11064]
Member: pyruvate, water dikinase (EC 2.7.9.2). Genes: AWC07_08745 (A0A1X1VGQ4)
  pyruvate + ATP + H2O = phosphoenolpyruvate + AMP + phosphate + 2 H(+) [RHEA:11364]
Member: glucose-6-phosphate isomerase (EC 5.3.1.9). Genes: pgi (AWC07_18135, A0A1X1UV81)
  alpha-D-glucose 6-phosphate = beta-D-fructose 6-phosphate [RHEA:11816]
Member: triose-phosphate isomerase (EC 5.3.1.1). Genes: tpiA (AWC07_12615, A0A1X1VA17)
  D-glyceraldehyde 3-phosphate = dihydroxyacetone phosphate [RHEA:18585]
Member: pyruvate carboxylase (EC 6.4.1.1). Genes: AWC07_23105 (A0A1X1VZ53)
  hydrogencarbonate + pyruvate + ATP = oxaloacetate + ADP + phosphate + H(+) [RHEA:20844]
